# Lipid metabolism > lipid degradation > sphingolipid degradation > ceramidase activities > alkaline ceramidase (ACER)

Organism: Allium sativum
Source: MapMan bin assignment (PLAZA 5.0)

Genes assigned to this bin (2):
- Asa6G04753
- Asa6G03471

Identifier: 5.7.5.2.2
Parent bin: Lipid metabolism > lipid degradation > sphingolipid degradation > ceramidase activities
